Phenylalanine, tyrosine and tryptophan biosynthesis - Niveibacterium terrae
KEGG pathway ntb00400
Organism: Niveibacterium terrae (Prokaryotes > Bacteria > Betaproteobacteria > Niveibacterium)
Derived from the reference map by orthology, which does not show that the pathway is active here.
Only part of this genome's gene assignments is listed here.
Class: Metabolism > Amino acid metabolism

## Tryptophan biosynthesis, chorismate => tryptophan (module M00023, complete in this genome)
Step 1: Chorismate => Anthranilate. Chorismate + Ammonia <=> Anthranilate + Pyruvate + H2O (R00985, EC 4.1.3.27). Catalysed by anthranilate synthase component I: trpE (ACHFB9_14665). Alternatively: Chorismate + L-Glutamine <=> Anthranilate + Pyruvate + L-Glutamate (R00986, EC 4.1.3.27). Catalysed by anthranilate synthase component I: trpE.
Step 2: Anthranilate <=> N-(5-Phospho-D-ribosyl)anthranilate. Reaction R01073.
Step 3: N-(5-Phospho-D-ribosyl)anthranilate <=> 1-(2-Carboxyphenylamino)-1-deoxy-D-ribulose 5-phosphate. Reaction R03509.
Step 4: 1-(2-Carboxyphenylamino)-1-deoxy-D-ribulose 5-phosphate <=> Indoleglycerol phosphate. Reaction R03508.
Step 5: Indoleglycerol phosphate <=> L-Tryptophan. L-Serine + Indoleglycerol phosphate <=> L-Tryptophan + D-Glyceraldehyde 3-phosphate + H2O (R02722, EC 4.2.1.20). Catalysed by tryptophan synthase alpha chain: trpA (ACHFB9_01905), trpA (ACHFB9_10480).

## Phenylalanine biosynthesis, chorismate => phenylpyruvate => phenylalanine (module M00024, complete in this genome)
Step 1: Chorismate <=> Prephenate (R01715, EC 5.4.99.5). Catalysed by chorismate mutase / prephenate dehydratase: pheA (ACHFB9_13020).
Step 2: Prephenate => Phenylpyruvate. Prephenate <=> Phenylpyruvate + H2O + CO2 (R01373, EC 4.2.1.51). Catalysed by chorismate mutase / prephenate dehydratase: pheA.
Step 3: Phenylpyruvate <=> L-Phenylalanine. L-Phenylalanine + 2-Oxoglutarate <=> Phenylpyruvate + L-Glutamate (R00694, EC 2.6.1.57, 2.6.1.9). Catalysed by histidinol-phosphate aminotransferase: hisC (ACHFB9_13965); aromatic-amino-acid transaminase: ACHFB9_14600.

## Shikimate pathway, phosphoenolpyruvate + erythrose-4P => chorismate (module M00022, partly present)
Step 1: Phosphoenolpyruvate + D-Erythrose 4-phosphate => 2-Dehydro-3-deoxy-D-arabino-heptonate 7-phosphate. Phosphoenolpyruvate + D-Erythrose 4-phosphate + H2O <=> 2-Dehydro-3-deoxy-D-arabino-heptonate 7-phosphate + Orthophosphate (R01826, EC 2.5.1.54). Catalysed by 3-deoxy-7-phosphoheptulonate synthase: aroG (ACHFB9_03100).
Step 2: 2-Dehydro-3-deoxy-D-arabino-heptonate 7-phosphate => 3-Dehydroquinate. 2-Dehydro-3-deoxy-D-arabino-heptonate 7-phosphate <=> 3-Dehydroquinate + Orthophosphate (R03083, EC 4.2.3.4). Catalysed by 3-dehydroquinate synthase: aroB (ACHFB9_00780).
Step 3: 3-Dehydroquinate <=> 3-Dehydroshikimate. 3-Dehydroquinate <=> 3-Dehydroshikimate + H2O (R03084, EC 4.2.1.10). Catalysed by 3-dehydroquinate dehydratase II: aroQ (ACHFB9_01960).
Step 4: 3-Dehydroshikimate <=> Shikimate. Shikimate + NADP+ <=> 3-Dehydroshikimate + NADPH + H+ (R02413, EC 1.1.1.25). Catalysed by shikimate dehydrogenase: aroE (ACHFB9_15895).
Step 5: Shikimate => Shikimate 3-phosphate. Reaction R02412.
Step 6: Shikimate 3-phosphate <=> 5-O-(1-Carboxyvinyl)-3-phosphoshikimate. Reaction R03460.
Step 7: 5-O-(1-Carboxyvinyl)-3-phosphoshikimate => Chorismate. 5-O-(1-Carboxyvinyl)-3-phosphoshikimate <=> Chorismate + Orthophosphate (R01714, EC 4.2.3.5). Catalysed by chorismate synthase: aroC (ACHFB9_10540).

## Further reactions
- 3-(4-Hydroxyphenyl)pyruvate <=> L-Tyrosine. L-Tyrosine + 2-Oxoglutarate <=> 3-(4-Hydroxyphenyl)pyruvate + L-Glutamate (R00734, EC 2.6.1.57, 2.6.1.9). Catalysed by histidinol-phosphate aminotransferase: hisC; aromatic-amino-acid transaminase: ACHFB9_14600.
- Prephenate => L-Arogenate. Oxaloacetate + L-Arogenate <=> L-Aspartate + Prephenate (R01731, EC 2.6.1.57). Catalysed by aromatic-amino-acid transaminase: ACHFB9_14600.
- L-Arogenate => L-Phenylalanine. L-Arogenate <=> L-Phenylalanine + H2O + CO2 (R00691, EC 4.2.1.51). Catalysed by chorismate mutase / prephenate dehydratase: pheA.
- Indoleglycerol phosphate <=> Indole. Indoleglycerol phosphate <=> Indole + D-Glyceraldehyde 3-phosphate (R02340, EC 4.2.1.20). Catalysed by tryptophan synthase alpha chain: trpA.
- Indole => L-Tryptophan. L-Serine + Indole <=> L-Tryptophan + H2O (R00674, EC 4.2.1.20). Catalysed by tryptophan synthase alpha chain: trpA.

## Modules complete in this genome
- Tryptophan biosynthesis, chorismate => tryptophan (M00023)
- Phenylalanine biosynthesis, chorismate => phenylpyruvate => phenylalanine (M00024)
- Tyrosine biosynthesis, chorismate => HPP => tyrosine (M00025)
